TNFRSF19
Organism: Gallus gallus

Ligands in cell-cell communication lists:
1. RTN4: listed by ConnectomeDB2025; inferred from the human pair; PMID 15694322